L-tryptophan degradation via kynurenine pathway in Planococcus maritimus

Class: Amino-acid degradation. Proteins placed by automatic annotation (unreviewed entries).

Sub-pathway: L-kynurenine from L-tryptophan
Step 1 of 2: tryptophan 2,3-dioxygenase (EC 1.13.11.11). Genes: kynA (H1Q58_13605, A0A7D7ME52)
  L-tryptophan + O2 = N-formyl-L-kynurenine [RHEA:24536]
